ecModel_batch_improved (Yeast-Species-GEMs, ec_Kluyveromyces_lactis_GEM): Valine, leucine and isoleucine degradation
Organism: Kluyveromyces lactis
59 reactions and 18 genes.

reaction | equation | compartment | EC | gene rule | PMID
acetyl-CoA C-acyltransferase (palmitoyl-CoA) | 3-oxooctadecanoyl-CoA + CoA → acetyl-CoA + palmitoyl-CoA | peroxisome | 2.3.1.16 | Q6CKG4_KLULA | -
acetyl-CoA C-acyltransferase (tetracosanoyl-CoA) | 3-oxohexacosanoyl-CoA + CoA → acetyl-CoA + tetracosanoyl-CoA | peroxisome | 2.3.1.16 | Q6CKG4_KLULA | -
acetyl-CoA C-acyltransferase (myristoyl-CoA) | 3-oxopalmitoyl-CoA + CoA → acetyl-CoA + myristoyl-CoA | peroxisome | 2.3.1.16 | Q6CKG4_KLULA | -
acetyl-CoA C-acyltransferase (lauroyl-CoA) | 3-oxotetradecanoyl-CoA + CoA → acetyl-CoA + lauroyl-CoA | peroxisome | 2.3.1.16 | Q6CKG4_KLULA | -
acetyl-CoA C-acyltransferase (octanoyl-CoA) | 3-oxodecanoyl-CoA + CoA → acetyl-CoA + octanoyl-CoA | peroxisome | 2.3.1.16 | Q6CKG4_KLULA | -
acetyl-CoA C-acyltransferase (decanoyl-CoA) | 3-oxolauroyl-CoA + CoA → acetyl-CoA + decanoyl-CoA | peroxisome | 2.3.1.16 | Q6CKG4_KLULA | -
aldehyde dehydrogenase (acetaldehyde, NADP) | acetaldehyde + H2O + NADP(+) → acetate + 2 H+ + NADPH | cytoplasm | 1.2.1.4 | Q6CU43_KLULA or Q6CM47_KLULA or Q6CLU0_KLULA | -
aldehyde dehydrogenase (acetylaldehyde, NAD) | acetaldehyde + H2O + NAD → acetate + 2 H+ + NADH | mitochondrion | 1.2.1.5 | Q6CU43_KLULA or Q6CM47_KLULA or Q6CLU0_KLULA | -
aldehyde dehydrogenase (acetylaldehyde, NADP) | acetaldehyde + H2O + NADP(+) → acetate + 2 H+ + NADPH | mitochondrion | 1.2.1.5 | Q6CU43_KLULA or Q6CM47_KLULA or Q6CLU0_KLULA | -
aldehyde dehydrogenase (indole-3-acetaldehyde, NAD) | H2O + indol-3-ylacetaldehyde + NAD → 2 H+ + indole-3-acetate + NADH | mitochondrion | 1.2.1.5 | Q6CU43_KLULA or Q6CM47_KLULA or Q6CLU0_KLULA | -
aldehyde dehydrogenase (indole-3-acetaldehyde, NADP) | H2O + indol-3-ylacetaldehyde + NADP(+) → 2 H+ + indole-3-acetate + NADPH | cytoplasm | 1.2.1.4 | Q6CU43_KLULA or Q6CM47_KLULA or Q6CLU0_KLULA | -
aldehyde dehydrogenase (indole-3-acetaldehyde, NADP) | H2O + indol-3-ylacetaldehyde + NADP(+) → 2 H+ + indole-3-acetate + NADPH | mitochondrion | 1.2.1.5 | Q6CU43_KLULA or Q6CM47_KLULA or Q6CLU0_KLULA | -
Aminobutyraldehyde dehydrogenase | 4-aminobutanal + H2O + NAD → gamma-aminobutyrate + 2 H+ + NADH | mitochondrion | 1.2.1.5 | Q6CU43_KLULA or Q6CM47_KLULA or Q6CLU0_KLULA | -
acetyl-CoA C-acyltransferase (acetyl-CoA) | CoA + acetoacetyl-CoA → 2 acetyl-CoA | peroxisome | 2.3.1.16 | Q6CKG4_KLULA | -
acetyl-CoA C-acyltransferase (butanoyl-CoA) | CoA + 3-oxohexanoyl-CoA → acetyl-CoA + butanoyl-CoA | peroxisome | 2.3.1.16 | Q6CKG4_KLULA | -
acetyl-CoA C-acyltransferase (hexanoyl-CoA) | CoA + 3-oxooctanoyl-CoA → acetyl-CoA + hexanoyl-CoA | peroxisome | 2.3.1.16 | Q6CKG4_KLULA | -
acetyl-CoA C-acyltransferase (stearoyl-CoA) | CoA + 3-oxoicosanoyl-CoA → acetyl-CoA + stearoyl-CoA | peroxisome | 2.3.1.16 | Q6CKG4_KLULA | -
acetyl-CoA C-acyltransferase (icosanoyl-CoA) | CoA + 3-oxodocosanoyl-CoA → acetyl-CoA + icosanoyl-CoA | peroxisome | 2.3.1.16 | Q6CKG4_KLULA | -
acetyl-CoA C-acyltransferase (docosanoyl-CoA) | CoA + 3-oxotetracosanoyl-CoA → acetyl-CoA + docosanoyl-CoA | peroxisome | 2.3.1.16 | Q6CKG4_KLULA | -
acetyl-CoA C-acyltransferase (cis-tetradec-7-enoyl-CoA) | CoA + 3-oxo-cis-hexadec-9-enoyl-CoA → acetyl-CoA + cis-tetradec-7-enoyl-CoA | peroxisome | 2.3.1.16 | Q6CKG4_KLULA | -
acetyl-CoA C-acyltransferase (cis-dodec-5-enoyl-CoA) | CoA + 3-oxo-cis-tetradec-7-enoyl-CoA → acetyl-CoA + cis-dodec-5-enoyl-CoA | peroxisome | 2.3.1.16 | Q6CKG4_KLULA | -
acetyl-CoA C-acyltransferase (cis-dec-3-enoyl-CoA) | CoA + 3-oxo-cis-dodec-5-enoyl-CoA → acetyl-CoA + cis-dec-3-enoyl-CoA | peroxisome | 2.3.1.16 | Q6CKG4_KLULA | -
acetyl-CoA C-acyltransferase (cis-hexadec-7-enoyl-CoA) | CoA + 3-oxo-cis-octadec-9-enoyl-CoA → acetyl-CoA + cis-hexadec-7-enoyl-CoA | peroxisome | 2.3.1.16 | Q6CKG4_KLULA | -
acetyl-CoA C-acyltransferase (cis-tetradec-5-enoyl-CoA) | CoA + 3-oxo-cis-hexadec-7-enoyl-CoA → acetyl-CoA + cis-tetradec-5-enoyl-CoA | peroxisome | 2.3.1.16 | Q6CKG4_KLULA | -
acetyl-CoA C-acyltransferase (cis-dodec-3-enoyl-CoA) | CoA + 3-oxo-cis-tetradec-5-enoyl-CoA → acetyl-CoA + cis-dodec-3-enoyl-CoA | peroxisome | 2.3.1.16 | Q6CKG4_KLULA | -
2-oxo-4-methyl-3-carboxypentanoate decarboxylation (No1) | (2S)-2-isopropyl-3-oxosuccinate + H+ + 2.2474e-07 prot_Q6CX88 → 4-methyl-2-oxopentanoate + CO2 | cytoplasm | - | Q6CX88_KLULA | -
leucine transaminase (reversible) (No1) | 4-methyl-2-oxopentanoate + L-glutamate + 2.584e-07 prot_Q6CX88 → 2-oxoglutarate + L-leucine | cytoplasm | - | Q6CX88_KLULA | -
4-aminobutyrate transaminase (No1) | 2-oxoglutarate + gamma-aminobutyrate + 1.8038e-05 prot_Q6CJ86 → L-glutamate + succinic semialdehyde | cytoplasm | - | GABAT_KLULA | -
isoleucine transaminase (reversible) (No1) | (S)-3-methyl-2-oxopentanoate + L-glutamate + 2.584e-07 prot_Q6CX88 → 2-oxoglutarate + L-isoleucine | cytoplasm | - | Q6CX88_KLULA | -
isoleucine transaminase (No1) | 2-oxoglutarate + L-isoleucine + 2.584e-07 prot_Q6CX88 → (S)-3-methyl-2-oxopentanoate + L-glutamate | cytoplasm | - | Q6CX88_KLULA | -
valine transaminase (reversible) (No1) | 3-methyl-2-oxobutanoate + L-glutamate + 2.584e-07 prot_Q6CX88 → 2-oxoglutarate + L-valine | cytoplasm | - | Q6CX88_KLULA | -
leucine transaminase (No1) | 2-oxoglutarate + L-leucine + 3.0933e-07 prot_Q6CX88 → 4-methyl-2-oxopentanoate + L-glutamate | cytoplasm | - | Q6CX88_KLULA | -
valine transaminase (No1) | 2-oxoglutarate + L-valine + 2.2474e-07 prot_Q6CX88 → 3-methyl-2-oxobutanoate + L-glutamate | cytoplasm | - | Q6CX88_KLULA | -
2-oxo-4-methyl-3-carboxypentanoate decarboxylation (No1) | (2S)-2-isopropyl-3-oxosuccinate [mitochondrion] + H+ [mitochondrion] + 2.2474e-07 prot_Q6CX88 [cytoplasm] → 4-methyl-2-oxopentanoate [mitochondrion] + CO2 [mitochondrion] | several | - | Q6CX88_KLULA | -
leucine transaminase (reversible) (No1) | 4-methyl-2-oxopentanoate [mitochondrion] + L-glutamate [mitochondrion] + 2.584e-07 prot_Q6CX88 [cytoplasm] → 2-oxoglutarate [mitochondrion] + L-leucine [mitochondrion] | several | - | Q6CX88_KLULA | -
isoleucine transaminase (No1) | 2-oxoglutarate [mitochondrion] + L-isoleucine [mitochondrion] + 2.584e-07 prot_Q6CX88 [cytoplasm] → (S)-3-methyl-2-oxopentanoate [mitochondrion] + L-glutamate [mitochondrion] | several | - | Q6CX88_KLULA | -
isoleucine transaminase (reversible) (No1) | (S)-3-methyl-2-oxopentanoate [mitochondrion] + L-glutamate [mitochondrion] + 2.584e-07 prot_Q6CX88 [cytoplasm] → 2-oxoglutarate [mitochondrion] + L-isoleucine [mitochondrion] | several | - | Q6CX88_KLULA | -
leucine transaminase (No1) | 2-oxoglutarate [mitochondrion] + L-leucine [mitochondrion] + 3.0933e-07 prot_Q6CX88 [cytoplasm] → 4-methyl-2-oxopentanoate [mitochondrion] + L-glutamate [mitochondrion] | several | - | Q6CX88_KLULA | -
valine transaminase, mitochondiral (reversible) (No1) | 3-methyl-2-oxobutanoate [mitochondrion] + L-glutamate [mitochondrion] + 2.584e-07 prot_Q6CX88 [cytoplasm] → 2-oxoglutarate [mitochondrion] + L-valine [mitochondrion] | several | - | Q6CX88_KLULA | -
oxoglutarate dehydrogenase (lipoamide) (No1) | 2-oxoglutarate [mitochondrion] + H+ [mitochondrion] + lipoamide [mitochondrion] + 4.2801e-07 prot_Q6CR80 [cytoplasm] + 4.2801e-07 prot_Q6CLA7 [cytoplasm] + 4.2801e-07 prot_Q6CQK0 [cytoplasm] → CO2 [mitochondrion] + S(8)-succinyldihydrolipoamide [mitochondrion] | several | - | Q6CQK0_KLULA and Q6CR80_KLULA and Q6CLA7_KLULA | -
oxoglutarate dehydrogenase (dihydrolipoamide S-succinyltransferase) (No1) | CoA [mitochondrion] + S(8)-succinyldihydrolipoamide [mitochondrion] + 3.0899e-07 prot_Q6CR80 [cytoplasm] + 3.0899e-07 prot_Q6CLA7 [cytoplasm] + 3.0899e-07 prot_Q6CQK0 [cytoplasm] → dihydrolipoamide [mitochondrion] + succinyl-CoA [mitochondrion] | several | - | Q6CQK0_KLULA and Q6CR80_KLULA and Q6CLA7_KLULA | -
glycine-cleavage complex (lipoamide) (arm) | dihydrolipoamide + NAD → pmet_r_0505 | mitochondrion | - | (Q6CY31_KLULA and Q6CW56_KLULA and Q6CR80_KLULA and Q6CR09_KLULA) or (Q6CQK0_KLULA and Q6CR80_KLULA and Q6CLA7_KLULA) | -
glycine-cleavage complex (lipoamide) (No1) | 3.0899e-07 prot_Q6CR09 [cytoplasm] + 3.0899e-07 prot_Q6CR80 [cytoplasm] + 3.0899e-07 prot_Q6CW56 [cytoplasm] + 3.0899e-07 prot_Q6CY31 [cytoplasm] + pmet_r_0505 [mitochondrion] → H+ [mitochondrion] + lipoamide [mitochondrion] + NADH [mitochondrion] | several | - | Q6CY31_KLULA and Q6CW56_KLULA and Q6CR80_KLULA and Q6CR09_KLULA | -
glycine-cleavage complex (lipoamide) (No1) | H+ [mitochondrion] + L-glycine [mitochondrion] + lipoamide [mitochondrion] + 4.2801e-07 prot_Q6CR09 [cytoplasm] + 4.2801e-07 prot_Q6CR80 [cytoplasm] + 4.2801e-07 prot_Q6CW56 [cytoplasm] + 4.2801e-07 prot_Q6CY31 [cytoplasm] → CO2 [mitochondrion] + S(8)-aminomethyldihydrolipoamide [mitochondrion] | several | - | Q6CY31_KLULA and Q6CW56_KLULA and Q6CR80_KLULA and Q6CR09_KLULA | -
glycine-cleavage system (lipoamide) (No1) | S(8)-aminomethyldihydrolipoamide [mitochondrion] + THF [mitochondrion] + 3.0899e-07 prot_Q6CR09 [cytoplasm] + 3.0899e-07 prot_Q6CR80 [cytoplasm] + 3.0899e-07 prot_Q6CW56 [cytoplasm] + 3.0899e-07 prot_Q6CY31 [cytoplasm] → 5,10-methylenetetrahydrofolate [mitochondrion] + ammonium [mitochondrion] + dihydrolipoamide [mitochondrion] | several | - | Q6CY31_KLULA and Q6CW56_KLULA and Q6CR80_KLULA and Q6CR09_KLULA | -
glycine-cleavage complex (lipoamide) (No2) | 3.0899e-07 prot_Q6CR80 [cytoplasm] + pmet_r_0505 [mitochondrion] + 3.0899e-07 prot_Q6CLA7 [cytoplasm] + 3.0899e-07 prot_Q6CQK0 [cytoplasm] → H+ [mitochondrion] + lipoamide [mitochondrion] + NADH [mitochondrion] | several | - | Q6CQK0_KLULA and Q6CR80_KLULA and Q6CLA7_KLULA | -
valine transaminase, mitochondiral (No1) | 2-oxoglutarate [mitochondrion] + L-valine [mitochondrion] + 2.2474e-07 prot_Q6CX88 [cytoplasm] → 3-methyl-2-oxobutanoate [mitochondrion] + L-glutamate [mitochondrion] | several | - | Q6CX88_KLULA | -
glycine cleavage system (No1) | L-glycine [mitochondrion] + NAD [mitochondrion] + THF [mitochondrion] + 3.0899e-07 prot_Q6CR09 [cytoplasm] + 3.0899e-07 prot_Q6CR80 [cytoplasm] + 3.0899e-07 prot_Q6CW56 [cytoplasm] + 3.0899e-07 prot_Q6CY31 [cytoplasm] → 5,10-methylenetetrahydrofolate [mitochondrion] + ammonium [mitochondrion] + CO2 [mitochondrion] + NADH [mitochondrion] | several | - | Q6CY31_KLULA and Q6CW56_KLULA and Q6CR80_KLULA and Q6CR09_KLULA | -
pyruvate dehydrogenase (No1) | CoA [mitochondrion] + NAD [mitochondrion] + pyruvate [mitochondrion] + 3.9739e-06 prot_Q6CR80 [cytoplasm] + 3.9739e-06 prot_O13366 [cytoplasm] + 3.9739e-06 prot_Q6CKM3 [cytoplasm] + 3.9739e-06 prot_Q6CL95 [cytoplasm] + 3.9739e-06 prot_Q6CNU8 [cytoplasm] → acetyl-CoA [mitochondrion] + CO2 [mitochondrion] + NADH [mitochondrion] | several | - | Q6CKM3_KLULA and ODPA_KLULA and Q6CR80_KLULA and Q6CNU8_KLULA and Q6CL95_KLULA | -
acetyl-CoA C-acetyltransferase | 2 acetyl-CoA → acetoacetyl-CoA + CoA | mitochondrion | 2.3.1.9 | Q6CR40_KLULA | -
acetyl-CoA C-acetyltransferase (reversible) | acetoacetyl-CoA + CoA → 2 acetyl-CoA | mitochondrion | 2.3.1.9 | Q6CR40_KLULA | -
hydroxymethylglutaryl CoA synthase (No1) | acetoacetyl-CoA [mitochondrion] + acetyl-CoA [mitochondrion] + H2O [mitochondrion] + 0.0041646 prot_Q6CRB0 [cytoplasm] → 3-hydroxy-3-methylglutaryl-CoA [mitochondrion] + CoA [mitochondrion] + H+ [mitochondrion] | several | - | Q6CRB0_KLULA | -
tetrahydrofolate aminomethyltransferase (No1) | 5,10-methenyl-THF [mitochondrion] + H2O [mitochondrion] + 3.0899e-07 prot_Q6CR09 [cytoplasm] + 3.0899e-07 prot_Q6CR80 [cytoplasm] + 3.0899e-07 prot_Q6CW56 [cytoplasm] + 3.0899e-07 prot_Q6CY31 [cytoplasm] → 5-formyltetrahydrofolic acid [mitochondrion] + H+ [mitochondrion] | several | - | Q6CY31_KLULA and Q6CW56_KLULA and Q6CR80_KLULA and Q6CR09_KLULA | -
acetyl-CoA C-acetyltransferase | 2 acetyl-CoA → acetoacetyl-CoA + CoA | cytoplasm | 2.3.1.9 | Q6CR40_KLULA | -
acetyl-CoA C-acetyltransferase (reversible) | acetoacetyl-CoA + CoA → 2 acetyl-CoA | cytoplasm | 2.3.1.9 | Q6CR40_KLULA | -
hydroxymethylglutaryl CoA synthase (No1) | acetoacetyl-CoA + acetyl-CoA + H2O + 0.0041646 prot_Q6CRB0 → 3-hydroxy-3-methylglutaryl-CoA + CoA + H+ | cytoplasm | - | Q6CRB0_KLULA | -
glycine-cleavage complex (lipoylprotein) (No1) | H+ [mitochondrion] + L-glycine [mitochondrion] + lipoylprotein [mitochondrion] + 3.0899e-07 prot_Q6CR09 [cytoplasm] + 3.0899e-07 prot_Q6CR80 [cytoplasm] + 3.0899e-07 prot_Q6CW56 [cytoplasm] + 3.0899e-07 prot_Q6CY31 [cytoplasm] → CO2 [mitochondrion] + S(8)-aminomethyldihydrolipoylprotein [mitochondrion] | several | - | Q6CY31_KLULA and Q6CW56_KLULA and Q6CR80_KLULA and Q6CR09_KLULA | -
glycine-cleavage complex (lipoylprotein) (No1) | S(8)-aminomethyldihydrolipoylprotein [mitochondrion] + THF [mitochondrion] + 3.0899e-07 prot_Q6CR09 [cytoplasm] + 3.0899e-07 prot_Q6CR80 [cytoplasm] + 3.0899e-07 prot_Q6CW56 [cytoplasm] + 3.0899e-07 prot_Q6CY31 [cytoplasm] → 5,10-methylenetetrahydrofolate [mitochondrion] + ammonium [mitochondrion] + dihydrolipoylprotein [mitochondrion] | several | - | Q6CY31_KLULA and Q6CW56_KLULA and Q6CR80_KLULA and Q6CR09_KLULA | -
glycine-cleavage complex (lipoylprotein) (No1) | dihydrolipoylprotein [mitochondrion] + NAD [mitochondrion] + 3.0899e-07 prot_Q6CR09 [cytoplasm] + 3.0899e-07 prot_Q6CR80 [cytoplasm] + 3.0899e-07 prot_Q6CW56 [cytoplasm] + 3.0899e-07 prot_Q6CY31 [cytoplasm] → H+ [mitochondrion] + lipoylprotein [mitochondrion] + NADH [mitochondrion] | several | - | Q6CY31_KLULA and Q6CW56_KLULA and Q6CR80_KLULA and Q6CR09_KLULA | -

Genes: Q6CKG4_KLULA, Q6CR40_KLULA, Q6CU43_KLULA, Q6CM47_KLULA, Q6CLU0_KLULA, Q6CX88_KLULA, GABAT_KLULA, Q6CY31_KLULA, Q6CW56_KLULA, Q6CR80_KLULA, Q6CR09_KLULA, Q6CQK0_KLULA, Q6CLA7_KLULA, Q6CRB0_KLULA, Q6CKM3_KLULA, ODPA_KLULA, Q6CNU8_KLULA, Q6CL95_KLULA